EMBL GEMs Novosphingobium pentaromativorans US6 1: Starch and sucrose metabolism
Organism: Novosphingobium pentaromativorans US6 1
3 reactions and 5 genes.
The model file names no subsystems; reactions are grouped by the subsystem or pathway that their identifiers have in BiGG, VMH, KEGG or MetaCyc, so a group may be only a fragment of its pathway.

1. Beta-glucosidase, EC 3.2.1.74
   H2O + Cellobiose → 2 D-Glucose  (cytosol)
   Genes: WP_081473891.1 or WP_081474030.1

2. Alpha glucosidase, EC 3.2.1.20
   H2O + Maltose → 2 D-Glucose  (cytosol)
   Genes: WP_007011280.1 or WP_038577150.1

3. Alpha,alpha-trehalase, EC 3.2.1.28
   H2O + Trehalose → 2 D-Glucose  (extracellular space)
   Genes: WP_007014664.1

Genes: WP_081473891.1, WP_081474030.1, WP_007011280.1, WP_038577150.1, WP_007014664.1